Pathway: Quorum sensing - Streptomyces coelicolor
KEGG pathway sco02024
Organism: Streptomyces coelicolor (Prokaryotes > Bacteria > Actinomycetota > Streptomyces)
Derived from the reference map by orthology, which does not show that the pathway is active here.
Class: Cellular Processes > Cellular community - prokaryotes

Quorum sensing (QS) is a regulatory system that allows bacteria to share information about cell density and adjust gene expression accordingly. All QS bacteria produce and release chemical signal molecules called autoinducers (AIs) that increase in concentration as a function of cell density. The most commonly studied AIs belong to one of the following three categories: acylated homoserine lactones, also referred to as AI-1, used by Gram-negative bacteria; peptide signals, used by Gram-positive bacteria; and AI-2, used by both Gram-negative and Gram-positive bacteria. QS can be divided into at least 4 steps: production of AIs by the bacterial cell; release of AIs, either actively or passively, into the surrounding environment; recognition of AIs by specific receptors; and leading to changes in gene regulation once they exceed a threshold concentration. The processes controlled by QS include virulence, competence, conjugation, antibiotic production, motility, sporulation, and biofilm formation.

## Genes
- trpE3 (SCO2043): putative anthranilate synthase component I [K01657; EC 4.1.3.27]
- trpE2 (SCO3214): probable anthranilate synthase component I [K01657; EC 4.1.3.27]
- trpG (SCO3213): probable anthranilate synthase component II [K01658; EC 4.1.3.27]
- SC6E10.09c (SCO2115): putative 2-dehydro-3-deoxyphosphoheptonate aldolase [K01626; EC 2.5.1.54]
- SCE8.03c (SCO3210): putative 2-dehydro-3-deoxyheptonate aldolase [K01626; EC 2.5.1.54]
- trpE1 (SCO2117): putative anthranilate synthase [K13063; EC 2.6.1.86]
- SC2E9.13 (SCO5872): putative turgor pressure regulator [K07667]
- SCE9.23 (SCO3416): putative glutamate decarboxylase [K01580; EC 4.1.1.15]
- SCE46.13c (SCO3456): putative secreted protein [K02055]
- SCE46.11c (SCO3454): putative ABC-transporter membrane protein [K02053]
- SCE46.12c (SCO3455): putative ABC-transporter transport protein [K02054]
- SC7H2.22 (SCO2008): putative branched chain amino acid binding protein [K01999]
- SCD10.33c (SCO4401): putative lipoprotein [K01999]
- SC8A11.13 (SCO7185): putative branched amino acid binding secreted protein [K01999]
- SCF42.18c (SCO0708): putative branched-chain amino acid ABC transport protein. [K01997]
- SC7H2.23 (SCO2009): putative branched chain amino acid transport permease [K01997]
- SC8A11.11 (SCO7183): putative branched amino acid transport system permease [K01997]
- SCF42.17c (SCO0707): putative branched-chain amino acid ABC transport permease. [K01998]
- SC7H2.24 (SCO2010): putative branched chain amino acid transport permease [K01998]
- SC8A11.12 (SCO7184): putative branched amino acid transport system permease [K01998]
- SCF42.19c (SCO0709): putative branched-chain amino acid transport ATP-binding protein. [K01995]
- SC7H2.25 (SCO2011): putative branched chain amino acid transport ATP-binding protein [K01995]
- SC8A11.09 (SCO7181): putative branched amino acid transport system ATP-binding protein [K01995]
- SCF42.20c (SCO0710): putative branched-chain amino acid transport ATP-binding protein. [K01996]
- SC7H2.26 (SCO2012): putative branched chain amino acid transport ATP-binding protein [K01996]
- SC8A11.10 (SCO7182): putative branched amino acid transport system ATP-binding protein [K01996]
- SCI39.27c (SCO1880): putative secreted pectate lyase [K01728; EC 4.2.2.2]
- SCBAC17F8.12c (SCO2821): putative secreted pectate lyase [K01728; EC 4.2.2.2]
- SC7A8.13 (SCO2474): putative metalloproteinase (putative secreted protein) [K20273]
- 2SCG61.12c (SCO1330): putative fatty acid CoA ligase [K01897; EC 6.2.1.3]
- SC6G10.04 (SCO2131): putative long chain fatty acid CoA ligase [K01897; EC 6.2.1.3]
- SCC77.28c (SCO2561): putative long-chain fatty-acid CoA ligase. [K01897; EC 6.2.1.3]
- SCC46.05c (SCO2720): putative long-chain fatty acid ligase [K01897; EC 6.2.1.3]
- SCD35.10 (SCO4503): putative long-chain-fatty acid CoA ligase [K01897; EC 6.2.1.3]
- SC4B5.02c (SCO6552): putative long-chain-fatty-acid-CoA ligase [K01897; EC 6.2.1.3]
- SC6F7.21 (SCO6968): probable long-chain-fatty-acid-CoA ligase [K01897; EC 6.2.1.3]
- SC4G10.08c (SCO7329): putative long-chain-fatty-acid-CoA ligase. [K01897; EC 6.2.1.3]
- SCH17.05 (SCO3571): putative transcriptional regulator [K10914]
- SCF11.34c (SCO0554): putative secreted beta-mannosidase [K01218; EC 3.2.1.78]
- manA (SCO6234): secreted beta-mannosidase [K01218; EC 3.2.1.78]
- SCC61A.08 (SCO2687): GTP cyclohydrolase II [K01497; EC 3.5.4.25]
- SC5A7.05 (SCO6655): GTP cyclohydrolase II [K01497; EC 3.5.4.25]
- SCC61A.16 (SCO2695): hypothetical protein [K20333]
- SCC61A.09 (SCO2688): riboflavin-specific deaminase [K11752; EC 3.5.4.26, 1.1.1.193]
- SC9E12.02 (SCO5117): putative peptide transport system secreted peptide-binding protein [K15580]
- SC9E12.03 (SCO5118): putative peptide transport system integral membrane protein [K15581]
- SC9E12.04 (SCO5119): putative peptide transport system integral membrane protein [K15582]
- SC9E12.05 (SCO5120): putative peptide transport system ATP-binding protein [K15583]
- SC9E12.06 (SCO5121): putative peptide transport system ATP-binding protein [K10823]
- 2SCG61.26c (SCO1344): putative solute binding transport lipoprotein [K02035]
- SCI41.38c (SCO1655): putative lipoprotein oligopeptide binding protein [K02035]
- SCBAC31E11.06 (SCO5110): putative lipoprotein [K02035]
- SCBAC31E11.09 (SCO5113): BldKB, putative ABC transport system lipoprotein [K02035]
- SC2A11.11 (SCO5477): putative oligopeptide-binding lipoprotein [K02035]
- SC3C3.02c (SCO5716): putative peptide transport system secreted peptide binding protein [K02035]
- SCBAC33E8.02c (SCO6114): putative peptide-binding transport protein [K02035]
- SC9B5.18 (SCO6451): putative substrate binding protein [K02035]
- SC4G2.18 (SCO6644): putative solute-binding lipoprotein [K02035]
- SC5F1.17 (SCO7563): putative ABC transporter solute binding lipoprotein [K02035]
- SC4C2.12 (SCO7677): putative secreted solute-binding protein [K02035]
- SCBAC31E11.10 (SCO5114): BldKC, putative ABC transport system integral membrane protein [K02033]
- SC2A11.12 (SCO5478): oligopeptide transport system integral membrane protein [K02033]
- SC9F2.01 (SCO5715): putative peptide transport system permease [K02033]
- SCBAC33E8.01c (SCO6113): putative peptide ABC transporter integral membrane subunit [K02033]
- SC9B5.19 (SCO6452): putative transport permease protein [K02033]
- SC4G2.19 (SCO6645): putative transport system permease protein [K02033, K02034]
- SC5F1.18 (SCO7564): putative oligopeptide ABC transporter integral membrane protein [K02033]
- SC4C2.13 (SCO7678): putative metal transport integral membrane protein [K02033]
- SCBAC31E11.08 (SCO5112): BldKA, putative ABC transport system integral membrane protein [K02034]
- SC2A11.10 (SCO5476): oligopeptide transport integral membrane protein [K02034]
- SC9F2.02 (SCO5714): putative peptide transport permease [K02034]
- SCBAC1A6.36c (SCO6112): putative oligopeptide ABC transporter integral membrane protein [K02034]
- SC9B5.20 (SCO6453): putative transport permease protein [K02034]
- SC5F1.19 (SCO7565): putative oligopeptide ABC transporter integral membrane protein [K02034]
- SC4C2.14 (SCO7679): putative transport system integral membrane protein [K02034]
- SCBAC31E11.11 (SCO5115): BldKD, putative ABC transporter intracellular ATPase subunit [K02031]
- SC2A11.13 (SCO5479): oligopeptide ABC transporter ATP-binding protein [K02031]
- SC9F2.03 (SCO5713): putative peptide transport ATP-binding protein [K02031]
- SCBAC1A6.35c (SCO6111): putative oligopeptide ABC transporter ATP-binding protein [K02031, K02032]
- SC9B5.21 (SCO6454): putative ABC transporter ATP-binding protein [K02031]
- SC5F1.20 (SCO7566): putative oligopeptide ABC transporter ATP-binding protein [K02031]
- SC4C2.15 (SCO7680): putative ABC transporter ATP-binding protein [K02031, K02032]
- SCBAC31E11.12 (SCO5116): putative peptide transport system ATP-binding subunit [K02032]
- SC2A11.14 (SCO5480): oligopeptide ABC transporter ATP-binding protein [K02032]
- SC9B5.22 (SCO6455): putative ABC transporter ATP-binding protein [K02032]
- SC5F1.21 (SCO7567): putative oligopeptide ABC transporter ATP-binding protein [K02032]
- SCE20.25c (SCO2851): putative membrane protein. [K03217]
- StH24.05 (SCO3883): putative membrane protein [K03217]
- SC1A9.24c (SCO6160): putative SecDF protein-export membrane protein [K12257]
- secE (SCO4646): preprotein translocase SecE subunit [K03073]
- secG (SCO1944): protein-export membrane protein [K03075]
- secY (SCO4722): preprotein translocase SecY subunit [K03076]
- SCL2.07c (SCO1517): putative secreted protein [K03210]
- secA (SCO3005): preprotein translocase [K03070; EC 7.4.2.8]
- SC7A1.24 (SCO5580): putative prokaryotic docking protein [K03110]
- ffh (SCO5586): signal recognition particle protein [K03106; EC 3.6.5.4]
- SC6G3.07 (SCO6691): putative phospholipase C [K01114; EC 3.1.4.3]
- SCF1.11 (SCO0269): hypothetical protein [K20483; EC 3.13.2.4]
- SC1G8.02c (SCO6930): conserved hypothetical protein SC1G8.02c [K20483; EC 3.13.2.4]
- SCF1.12 (SCO0270): conserved hypothetical protein [K20484; EC 3.13.2.4]
- SC1G8.01c (SCO6929): hypothetical protein [K20484; EC 3.13.2.4]

## Compounds on the reference map, across all species
Oxygen; Orthophosphate; Sulfate; Succinate semialdehyde; 4-Aminobutanoate; L-Noradrenaline; L-Adrenaline; L-Fucose; N-Butyryl-L-homoserine lactone; N-(3-Oxooctanoyl)homoserine lactone; N-Heptanoylhomoserine lactone; N-(3-Hydroxy-7-cis-tetradecenoyl)homoserine lactone; 2-Heptyl-3-hydroxy-quinolone; AI-2; 3',5'-Cyclic diGMP; CAI-1; N-Acyl-L-homoserine lactone; cis-11-Methyl-2-dodecenoic acid; 2-Heptyl-4(1H)-quinolone; N-(4-Coumaroyl)-L-homoserine lactone; (4S)-4-Hydroxy-5-phosphooxypentane-2,3-dione; N-(3-Hydroxybutanoyl)-L-homoserine lactone; N-Hexanoyl-L-homoserine lactone; N-(3-Oxohexanoyl)-L-homoserine lactone; N-Octanoyl-L-homoserine lactone; N-3-Hydroxyoctanoyl-L-homoserine lactone; N-3-Oxo-dodecanoyl-L-homoserine lactone; cis-2-Dodecenoic acid; AIP-1; CSP; CSP; Blp; SHP2; SHP3; cCF10; iCF10; cAD1; iAD1; ComX pheromone; PhrA pentapeptide; PhrC pentapeptide; PhrE pentapeptide; PhrF pentapeptide; PhrG pentapeptide; PhrH pentapeptide; PhrK pentapeptide; NprX peptide; PapR peptide; AIP-2; AIP-3; AIP-4; AgrD peptide; AgrD1 peptide; GBAP; R-THMF

## Related pathways
- Phenazine biosynthesis; Flagellar assembly
